DNA replication in Pantoea coffeiphila

Class: Genetic information processing. Proteins placed by automatic annotation (unreviewed entries).

Member: ribonucleoside-diphosphate reductase (EC 1.17.4.1). Genes: nrdF (CQW29_12900, A0A2S9IAN2), CQW29_12905 (A0A2S9IAP4), CQW29_03350 (A0A2S9IFY3)
  a 2'-deoxyribonucleoside 5'-diphosphate + [thioredoxin]-disulfide + H2O = a ribonucleoside 5'-diphosphate + [thioredoxin]-dithiol [RHEA:23252]
Other members. Genes: CQW29_03345 (A0A2S9IFY5)
